Organism: Planococcus lenghuensis. Proteins placed by automatic annotation (unreviewed entries).

Sub-pathway: CoA from (R)-pantothenate
Step 1 of 5: pantothenate kinase (EC 2.7.1.33). Genes: coaX (B0X71_00310, A0A1Q2KU45), coaA (B0X71_11220, A0A1Q2L0K4)
  (R)-pantothenate + ATP = (R)-4'-phosphopantothenate + ADP + H(+) [RHEA:16373]
Step 3 of 5: phosphopantothenoylcysteine decarboxylase (EC 4.1.1.36); phosphopantothenate--cysteine ligase (CTP) (EC 6.3.2.5). Genes: coaBC (B0X71_12200, A0A1Q2KZZ0)
  N-[(R)-4-phosphopantothenoyl]-L-cysteine + H(+) = (R)-4'-phosphopantetheine + CO2 [RHEA:16793]
  (R)-4'-phosphopantothenate + L-cysteine + CTP = N-[(R)-4-phosphopantothenoyl]-L-cysteine + CMP + diphosphate + H(+) [RHEA:19397]
Step 4 of 5: pantetheine-phosphate adenylyltransferase (EC 2.7.7.3). Genes: coaD (B0X71_12430, A0A1Q2L1Q2)
  (R)-4'-phosphopantetheine + ATP + H(+) = 3'-dephospho-CoA + diphosphate [RHEA:19801]
Step 5 of 5: dephospho-CoA kinase (EC 2.7.1.24). Genes: coaE (B0X71_06800, A0A1Q2KXJ1)
  3'-dephospho-CoA + ATP = ADP + CoA + H(+) [RHEA:18245]

Pathway: coenzyme A biosynthesis (cofactor biosynthesis) in Planococcus lenghuensis.
